methylsalicylate degradation

Organism: Prunus persica
Source: PpersicaCyc enzyme list, placed on PMN pathways by enzyme name (computationally predicted pathway/genome database)

Identifier: PWY18C3-24
Pathway class: Metabolic Clusters; Phenylpropanoid Derivative Degradation
Linked pathways: methylsalicylate -> methylsalicylate biosynthesis
Expected taxonomic range: Magnoliopsida
Expected taxonomic range: Magnoliopsida
References: PMID 2088175, 11459065, 7858199, 17746925, 9489012, 12297650, 18631626, 8758979, 8624439, 17108957, 15337097, 17834449, 12837250, 22785561, 22699612, 19820324, 21535470, 25584724, 27303403, 20687805, 19131332, 17916738, 14673096, 12223676, 15668381, 20621100

Summary (from the reference record of this pathway):
The conversion of methylsalicylate to salicylate is part of the systemic acquired resistance (SAR) in plants. Plant defense is based on the interaction between pathogen and host on the molecular level, often referred to as gene-for-gene interaction [PMID 2088175] which elicits a response such as ion flux changes, increased production of reactive oxygen species (ROS) or the release/production of salicylate, nitric oxide and increased expression of pathogen related (PR) genes [PMID 11459065]. The hydroxybenzoate salicylate has been recognized as a stress hormone that functions as a signal in the SAR pathway in plants [PMID 7858199]. It has been proposed to be involved in the activation of plant defensive actions at both the infection as well as distal, uninfected sites, hence acting systemically. Plants attacked by pathogens often accumulate high amounts of salicylate [PMID 17746925]. Salicylate can be metabolized in plants in various ways and may occur as a methylated [PMID 9489012] (see methylsalicylate biosynthesis) or glucose conjugated compound [PMID 12297650] (compare also with phenylpropanoid volatiles glycoconjugation (tomato)). The expression of pathogen related (PR) genes in tobacco when infected with the tobacco mosaic virus (TMV) is similar to PR gene expressions after treatment with exogenous salicylate [PMID 18631626]. At the same time levels of methylsalicylate rise up in response to pathogen invasion. Aside from pathogen infections systemic acquired resistance (SAR) has been reported to be induced by a number of chemicals such as the above mentioned salicylate but also the synthetic compound acibenzolar-S-methyl [PMID 8758979] and at least for local resistance 2,2,2,2'-tetra-fluoroacetophenone [PMID 20687805, 19131332]. The former is widely used in agriculture because of its low toxicological impact on plants compared to commercially used pesticides [PMID 8624439]. The plant immune system is fine-tuned to attacks of pathogens and may respond directly or indirectly in various ways, for instance in form of a hypersensitive response (HR) [PMID 17108957]. There are still many open questions regarding the SAR immune response in plants but a clearer picture of the process has been obtained over the last years (reviewed in [PMID 7858199]). Although salicylate has been reported to be involved in many developmental processes in plants including thermogenesis [PMID 17834449] and stresses of biotic or abiotic nature the main focus of research was upon its role in plant immune responses and respective signaling pathways. The mechanism through which salicylate operates in the SAR immune response appears to be via methylsalicylate, which functions as a mobile signal in the phloem [PMID 17916738] and is re-converted to salicylate at the target issues by the action of the methylsalicylate esterase. The released salicylate then initiates the SAR response and induces the expression of NPR genes [PMID 15337097]. The latter, particularly NPR1 might be induced via redox changes [PMID 12837250] and has also been shown to interact with other NPR genes [PMID 22785561, 22699612]. However, not all immune responses in plants are upregulated in the same way. Some defense related pathways are responsive to salicylate but independent of NPR1 [PMID 19820324, 21535470]. Consequently, salicylate may not act as an receptor in the traditional sense but through many targets in various developmental processes related to biochemistry, physiology and pathology in plants and animals ([PMID 14673096, 25584724] and summarized in [PMID 27303403]). The purified methylsalicylate esterase from Nicotiana tabacum (SABP2) [PMID 12223676] was studied with respect to local and systemic resistance against the tobacco mosaic virus (TMV) [PMID 14673096]. Biochemical and structural research of the protein revealed the high affinity towards salicylate which allows the regulation of the enzyme at distal, unaffected tissues. The catalytic triad characteristic for the α/β hydrolase superfamily (Ser-81, His-238, and Asp-210) was present in SABP2 with Ser-81 being determined as essential for esterase activity [PMID 15668381]. The SABP2 encoded protein was shown to also catalyze the conversion of acibenzolar-S-methyl to acibenzolar. Interestingly, SABP2 silenced plants treated with acibenzolar-S-methyl (ASM) were unable to induce the expression of pathogenesis related (PR) genes, especially PR-1 whereas the same plants treated with the esterase product, i.e. acibenzolar elicit a SAR response. This indicates that the SABP2 encoded methylsalicylate esterase does not act as receptor in the SAR immune response but rather as a biochemical mediator in the SAR signaling pathway [PMID 20621100]. In contrast to tobacco which has very low concentrations of salicylate in non-induced tissues, potato (Solanum tuberosum) contains naturally rather high amounts of salicylate. Nevertheless, the methylsalicyl esterase (MES1) characterized from potato exhibited not only comparable biochemical properties but also, via its catalyzed reaction to form salicylate from methylsalicylate, elicited corresponding immune responses in this plant. In general, silencing of MES1 in Solanum tuberosum resulted in a different SAR, increased the level of methylsalicylate at induced leaves under concurrent decreased levels of salicylate at distal, untreated tissues and diminished the expression of pathogen-related (PR) genes, e.g. PR-1 [PMID 20687805].

Reaction steps:
1. methylsalicylate + H2O => H+ + salicylate + methanol (EC 3.1.1.1; RXNQT-4366)
   enzyme: methylsalicylate esterase, encoded by Prupe.7G142100, Prupe.7G142200
2. acibenzolar-S-methyl + H2O => acibenzolar + methanol (EC 3.1.1.1; RXN18C3-61)
   no enzyme is linked to this step in the database

Genes (2): Prupe.7G142100, Prupe.7G142200
